Mureine biosynthesis in candidate division Kazan bacterium GW2011 GWA1 50 15

Genome GCA_001029795.1 (Other_Bacteria); 8 of 11 orthologous groups present.

- MurA, UDP-N-acetylglucosamine enolpyruvyl transferase (COG0766; EC 2.5.1.7): VE98_C0001G0223 (AKM84680.1, 427 aa)
  phosphoenolpyruvate + UDP-N-acetyl-alpha-D-glucosamine = UDP-N-acetyl-3-O-(1-carboxyvinyl)-alpha-D-glucosamine + phosphate
- MurC, UDP-N-acetylmuramate-alanine ligase (COG0773; EC 6.3.2.8): VE98_C0001G0165 (AKM84622.1, 464 aa)
  UDP-N-acetyl-alpha-D-muramate + L-alanine + ATP = UDP-N-acetyl-alpha-D-muramoyl-L-alanine + ADP + phosphate + H(+)
- MurD, UDP-N-acetylmuramoylalanine-D-glutamate ligase (COG0771; EC 6.3.2.9): VE98_C0001G0161 (AKM84618.1, 457 aa)
  UDP-N-acetyl-alpha-D-muramoyl-L-alanine + D-glutamate + ATP = UDP-N-acetyl-alpha-D-muramoyl-L-alanyl-D-glutamate + ADP + phosphate + H(+)
- MurE, UDP-N-acetylmuramyl tripeptide synthase (COG0769; EC 6.3.2.13): VE98_C0001G0550 (AKM85004.1, 440 aa)
  UDP-N-acetyl-alpha-D-muramoyl-L-alanyl-D-glutamate + meso-2,6-diaminopimelate + ATP = UDP-N-acetyl-alpha-D-muramoyl-L-alanyl-gamma-D-glutamyl-meso-2,6-diaminopimelate + ADP + phosphate + H(+)
- MurF, UDP-N-acetylmuramyl pentapeptide synthase (COG0770; EC 6.3.2.10): VE98_C0001G0154 (AKM84611.1, 457 aa)
  UDP-N-acetyl-alpha-D-muramoyl-L-alanyl-gamma-D-glutamyl-L-lysine + D-alanyl-D-alanine + ATP = UDP-N-acetyl-alpha-D-muramoyl-L-alanyl-gamma-D-glutamyl-L-lysyl-D-alanyl-D-alanine + ADP + phosphate + H(+)
- Rfe, UDP-N-acetylmuramyl pentapeptide phosphotransferase/UDP-N-acetylglucosamine-1-phosphate transferase (COG0472; EC 2.7.8.13): VE98_C0001G0155 (AKM84612.1, 343 aa), VE98_C0001G0498 (AKM84952.1, 340 aa)
  UDP-N-acetyl-alpha-D-muramoyl-L-alanyl-gamma-D-glutamyl-L-lysyl-D-alanyl-D-alanine + di-trans,octa-cis-undecaprenyl phosphate = Mur2Ac(oyl-L-Ala-gamma-D-Glu-L-Lys-D-Ala-D-Ala)-di-trans,octa-cis-undecaprenyl diphosphate + UMP
- MurG, UDP-N-acetylglucosamine:LPS N-acetylglucosamine transferase (COG0707; EC 2.4.1.227): VE98_C0001G0163 (AKM84620.1, 301 aa)
  Mur2Ac(oyl-L-Ala-gamma-D-Glu-L-Lys-D-Ala-D-Ala)-di-trans,octa-cis-undecaprenyl diphosphate + UDP-N-acetyl-alpha-D-glucosamine = beta-D-GlcNAc-(1->4)-Mur2Ac(oyl-L-Ala-gamma-D-Glu-L-Lys-D-Ala-D-Ala)-di-trans,octa-cis-undecaprenyl diphosphate + UDP + H(+)
- Alr, Alanine racemase (COG0787; EC 5.1.1.1): VE98_C0001G0277 (AKM84734.1, 382 aa)
  L-alanine = D-alanine
Not found in this genome: MurB (COG0812), MurI (COG0796), DdlA (COG1181)
